Organism: Oryza alta
Source: MapMan bin assignment (PLAZA 5.0)

Sucrose (119):
GWHGAZTO001955 GWHGAZTO002442 GWHGAZTO002707 GWHGAZTO004810 GWHGAZTO004811 GWHGAZTO004985 GWHGAZTO005161 GWHGAZTO005902 GWHGAZTO006137 GWHGAZTO006395 GWHGAZTO006651 GWHGAZTO006878 GWHGAZTO007109 GWHGAZTO007615 GWHGAZTO011056 GWHGAZTO016172 GWHGAZTO016298 GWHGAZTO016374 GWHGAZTO016530 GWHGAZTO016870 GWHGAZTO018796 GWHGAZTO018968 GWHGAZTO021536 GWHGAZTO021575 GWHGAZTO023529
GWHGAZTO023719 GWHGAZTO023957 GWHGAZTO024491 GWHGAZTO026331 GWHGAZTO026563 GWHGAZTO026929 GWHGAZTO028604 GWHGAZTO029417 GWHGAZTO029461 GWHGAZTO029653 GWHGAZTO030662 GWHGAZTO031966 GWHGAZTO031967 GWHGAZTO032710 GWHGAZTO032899 GWHGAZTO033100 GWHGAZTO033488 GWHGAZTO034510 GWHGAZTO034743 GWHGAZTO035051 GWHGAZTO035789 GWHGAZTO035873 GWHGAZTO035874 GWHGAZTO037317 GWHGAZTO037682
GWHGAZTO037885 GWHGAZTO039798 GWHGAZTO040220 GWHGAZTO040399 GWHGAZTO040844 GWHGAZTO040966 GWHGAZTO041236 GWHGAZTO042439 GWHGAZTO043585 GWHGAZTO045041 GWHGAZTO046421 GWHGAZTO046495 GWHGAZTO047784 GWHGAZTO050346 GWHGAZTO052641 GWHGAZTO053273 GWHGAZTO053619 GWHGAZTO054125 GWHGAZTO054321 GWHGAZTO054322 GWHGAZTO054838 GWHGAZTO057153 GWHGAZTO057308 GWHGAZTO057493 GWHGAZTO058214
GWHGAZTO058449 GWHGAZTO058734 GWHGAZTO058834 GWHGAZTO058962 GWHGAZTO059209 GWHGAZTO059423 GWHGAZTO059996 GWHGAZTO062843 GWHGAZTO063056 GWHGAZTO067952 GWHGAZTO068026 GWHGAZTO068286 GWHGAZTO068617 GWHGAZTO070417 GWHGAZTO070596 GWHGAZTO073196 GWHGAZTO073905 GWHGAZTO074124 GWHGAZTO074607 GWHGAZTO076250 GWHGAZTO076819 GWHGAZTO078179 GWHGAZTO079105 GWHGAZTO079139 GWHGAZTO079327
GWHGAZTO080317 GWHGAZTO081759 GWHGAZTO081953 GWHGAZTO082113 GWHGAZTO083419 GWHGAZTO083642 GWHGAZTO083960 GWHGAZTO084719 GWHGAZTO084805 GWHGAZTO086183 GWHGAZTO086524 GWHGAZTO086694 GWHGAZTO088325 GWHGAZTO088560 GWHGAZTO092557 GWHGAZTO092558 GWHGAZTO093341 GWHGAZTO096844 GWHGAZTO099051

Gluconeogenesis (15):
GWHGAZTO006137 GWHGAZTO091775 GWHGAZTO024771 GWHGAZTO007456 GWHGAZTO083661 GWHGAZTO001595 GWHGAZTO034770 GWHGAZTO035051 GWHGAZTO023163 GWHGAZTO001597 GWHGAZTO060072 GWHGAZTO074889 GWHGAZTO083960 GWHGAZTO058449 GWHGAZTO044278

Fermentation (20):
GWHGAZTO001949 GWHGAZTO010920 GWHGAZTO010921 GWHGAZTO016167 GWHGAZTO023525 GWHGAZTO035302 GWHGAZTO035307 GWHGAZTO036569 GWHGAZTO037965 GWHGAZTO041127 GWHGAZTO053367 GWHGAZTO063182 GWHGAZTO063183 GWHGAZTO067948 GWHGAZTO072228 GWHGAZTO081343 GWHGAZTO084228 GWHGAZTO085473 GWHGAZTO086786 GWHGAZTO093183

Plastidial glycolysis (32):
GWHGAZTO062827, GWHGAZTO088786, GWHGAZTO053028, GWHGAZTO041505, GWHGAZTO016742, GWHGAZTO052464, GWHGAZTO095272, GWHGAZTO004226, GWHGAZTO072445, GWHGAZTO084462, GWHGAZTO005510, GWHGAZTO051091, GWHGAZTO020820, GWHGAZTO086432, GWHGAZTO048677, GWHGAZTO089960, GWHGAZTO097542, GWHGAZTO010652, GWHGAZTO065780, GWHGAZTO035549, GWHGAZTO056554, GWHGAZTO009922, GWHGAZTO075884, GWHGAZTO042313, GWHGAZTO037587,
GWHGAZTO062161, GWHGAZTO008456, GWHGAZTO040006, GWHGAZTO025939, GWHGAZTO051351, GWHGAZTO097782, GWHGAZTO013870

Nucleotide sugar biosynthesis (120):
GWHGAZTO000117 GWHGAZTO000118 GWHGAZTO001094 GWHGAZTO001539 GWHGAZTO001715 GWHGAZTO001796 GWHGAZTO001799 GWHGAZTO001826 GWHGAZTO001827 GWHGAZTO002335 GWHGAZTO002336 GWHGAZTO003270 GWHGAZTO005856 GWHGAZTO005957 GWHGAZTO007141 GWHGAZTO008825 GWHGAZTO010310 GWHGAZTO010958 GWHGAZTO013549 GWHGAZTO014734 GWHGAZTO014736 GWHGAZTO016524 GWHGAZTO018281 GWHGAZTO018876 GWHGAZTO020087
GWHGAZTO020447 GWHGAZTO021203 GWHGAZTO021777 GWHGAZTO022715 GWHGAZTO023105 GWHGAZTO023279 GWHGAZTO023360 GWHGAZTO023361 GWHGAZTO023397 GWHGAZTO024713 GWHGAZTO025343 GWHGAZTO025387 GWHGAZTO026771 GWHGAZTO031331 GWHGAZTO031404 GWHGAZTO031465 GWHGAZTO031917 GWHGAZTO032466 GWHGAZTO034405 GWHGAZTO035340 GWHGAZTO036834 GWHGAZTO037272 GWHGAZTO039320 GWHGAZTO039876 GWHGAZTO039879
GWHGAZTO041747 GWHGAZTO041976 GWHGAZTO042040 GWHGAZTO042422 GWHGAZTO045904 GWHGAZTO046586 GWHGAZTO047165 GWHGAZTO048271 GWHGAZTO049418 GWHGAZTO050067 GWHGAZTO050793 GWHGAZTO052043 GWHGAZTO052179 GWHGAZTO052380 GWHGAZTO052898 GWHGAZTO054759 GWHGAZTO054760 GWHGAZTO058173 GWHGAZTO058259 GWHGAZTO059446 GWHGAZTO061191 GWHGAZTO062527 GWHGAZTO063150 GWHGAZTO065502 GWHGAZTO066327
GWHGAZTO066330 GWHGAZTO068281 GWHGAZTO069044 GWHGAZTO070625 GWHGAZTO071743 GWHGAZTO072097 GWHGAZTO072811 GWHGAZTO073483 GWHGAZTO073501 GWHGAZTO074827 GWHGAZTO075313 GWHGAZTO075351 GWHGAZTO076661 GWHGAZTO078156 GWHGAZTO081021 GWHGAZTO081088 GWHGAZTO081130 GWHGAZTO081169 GWHGAZTO081519 GWHGAZTO082254 GWHGAZTO083317 GWHGAZTO083318 GWHGAZTO085402 GWHGAZTO085721 GWHGAZTO086117
GWHGAZTO088033 GWHGAZTO088646 GWHGAZTO088647 GWHGAZTO089118 GWHGAZTO089137 GWHGAZTO089461 GWHGAZTO089671 GWHGAZTO089731 GWHGAZTO090087 GWHGAZTO092463 GWHGAZTO093029 GWHGAZTO093451 GWHGAZTO093903 GWHGAZTO094865 GWHGAZTO096018 GWHGAZTO096671 GWHGAZTO097247 GWHGAZTO098470 GWHGAZTO098593 GWHGAZTO098776

Starch (121):
GWHGAZTO000041, GWHGAZTO000350, GWHGAZTO000440, GWHGAZTO003995, GWHGAZTO004714, GWHGAZTO004776, GWHGAZTO006000, GWHGAZTO008683, GWHGAZTO008912, GWHGAZTO009862, GWHGAZTO010145, GWHGAZTO013359, GWHGAZTO013375, GWHGAZTO014485, GWHGAZTO016471, GWHGAZTO016889, GWHGAZTO018792, GWHGAZTO020756, GWHGAZTO020957, GWHGAZTO020958, GWHGAZTO021346, GWHGAZTO021697, GWHGAZTO021986, GWHGAZTO022064, GWHGAZTO026042,
GWHGAZTO026559, GWHGAZTO026773, GWHGAZTO027967, GWHGAZTO028118, GWHGAZTO029368, GWHGAZTO029413, GWHGAZTO031276, GWHGAZTO031545, GWHGAZTO033042, GWHGAZTO034666, GWHGAZTO035885, GWHGAZTO036373, GWHGAZTO036775, GWHGAZTO037045, GWHGAZTO037669, GWHGAZTO038396, GWHGAZTO038608, GWHGAZTO038613, GWHGAZTO038736, GWHGAZTO040934, GWHGAZTO041340, GWHGAZTO042786, GWHGAZTO043306, GWHGAZTO045456, GWHGAZTO045567,
GWHGAZTO047039, GWHGAZTO048118, GWHGAZTO048315, GWHGAZTO048956, GWHGAZTO048959, GWHGAZTO049003, GWHGAZTO049364, GWHGAZTO050666, GWHGAZTO051758, GWHGAZTO051761, GWHGAZTO051763, GWHGAZTO051831, GWHGAZTO051869, GWHGAZTO053529, GWHGAZTO056332, GWHGAZTO057084, GWHGAZTO057130, GWHGAZTO058307, GWHGAZTO060149, GWHGAZTO061024, GWHGAZTO061260, GWHGAZTO062123, GWHGAZTO065362, GWHGAZTO066349, GWHGAZTO068190,
GWHGAZTO068631, GWHGAZTO070415, GWHGAZTO072379, GWHGAZTO072569, GWHGAZTO072572, GWHGAZTO073302, GWHGAZTO073383, GWHGAZTO076007, GWHGAZTO076445, GWHGAZTO076663, GWHGAZTO077839, GWHGAZTO079054, GWHGAZTO079099, GWHGAZTO080975, GWHGAZTO082068, GWHGAZTO083571, GWHGAZTO084818, GWHGAZTO085271, GWHGAZTO085683, GWHGAZTO085918, GWHGAZTO086502, GWHGAZTO087151, GWHGAZTO087311, GWHGAZTO087312, GWHGAZTO087435,
GWHGAZTO089239, GWHGAZTO089312, GWHGAZTO090431, GWHGAZTO090887, GWHGAZTO091892, GWHGAZTO091898, GWHGAZTO092653, GWHGAZTO092936, GWHGAZTO093821, GWHGAZTO094682, GWHGAZTO094903, GWHGAZTO095569, GWHGAZTO095572, GWHGAZTO095638, GWHGAZTO095986, GWHGAZTO097150, GWHGAZTO098164, GWHGAZTO098166, GWHGAZTO098167, GWHGAZTO098240, GWHGAZTO098285

Trehalose (24):
GWHGAZTO035743, GWHGAZTO020834, GWHGAZTO019918, GWHGAZTO030819, GWHGAZTO080480, GWHGAZTO009712, GWHGAZTO048464, GWHGAZTO061738, GWHGAZTO037575, GWHGAZTO091412, GWHGAZTO043842, GWHGAZTO071576, GWHGAZTO045111, GWHGAZTO009420, GWHGAZTO024345, GWHGAZTO095016, GWHGAZTO051061, GWHGAZTO092630, GWHGAZTO097492, GWHGAZTO062008, GWHGAZTO072456, GWHGAZTO086422, GWHGAZTO084673, GWHGAZTO074475

Oligosaccharide (13):
GWHGAZTO023727, GWHGAZTO027262, GWHGAZTO042536, GWHGAZTO049135, GWHGAZTO053423, GWHGAZTO065070, GWHGAZTO073910, GWHGAZTO077131, GWHGAZTO081295, GWHGAZTO086004, GWHGAZTO090240, GWHGAZTO093136, GWHGAZTO095768

Sorbitol (5):
GWHGAZTO096205, GWHGAZTO096206, GWHGAZTO049621, GWHGAZTO016352, GWHGAZTO068083

Mannose (15):
GWHGAZTO009904, GWHGAZTO012653, GWHGAZTO016352, GWHGAZTO038646, GWHGAZTO041421, GWHGAZTO043595, GWHGAZTO051281, GWHGAZTO053102, GWHGAZTO062150, GWHGAZTO064692, GWHGAZTO068083, GWHGAZTO085510, GWHGAZTO087373, GWHGAZTO091136, GWHGAZTO097723

Galactose (2):
GWHGAZTO027465, GWHGAZTO077345

Ribose (2):
GWHGAZTO004269, GWHGAZTO056608

Oxidative pentose phosphate pathway (32):
GWHGAZTO059058, GWHGAZTO078254, GWHGAZTO024590, GWHGAZTO052395, GWHGAZTO036639, GWHGAZTO006733, GWHGAZTO098796, GWHGAZTO011998, GWHGAZTO074705, GWHGAZTO036788, GWHGAZTO085536, GWHGAZTO024621, GWHGAZTO098607, GWHGAZTO090829, GWHGAZTO049646, GWHGAZTO052197, GWHGAZTO073926, GWHGAZTO071002, GWHGAZTO028865, GWHGAZTO043214, GWHGAZTO042285, GWHGAZTO030166, GWHGAZTO079848, GWHGAZTO085691, GWHGAZTO019367,
GWHGAZTO044928, GWHGAZTO074732, GWHGAZTO028510, GWHGAZTO064037, GWHGAZTO023736, GWHGAZTO092452, GWHGAZTO096222

MapMan bin: Carbohydrate metabolism
Identifier: 3
Child terms with annotated genes: Carbohydrate metabolism > sucrose metabolism (119); Carbohydrate metabolism > gluconeogenesis (15); Carbohydrate metabolism > fermentation (20); Carbohydrate metabolism > plastidial glycolysis (32); Carbohydrate metabolism > nucleotide sugar biosynthesis (120); Carbohydrate metabolism > starch metabolism (121); Carbohydrate metabolism > trehalose metabolism (24); Carbohydrate metabolism > oligosaccharide metabolism (13); Carbohydrate metabolism > sorbitol metabolism (5); Carbohydrate metabolism > mannose metabolism (15); Carbohydrate metabolism > galactose metabolism (2); Carbohydrate metabolism > ribose metabolism (2); Carbohydrate metabolism > oxidative pentose phosphate pathway (32)
